Lipoprotein biosynthesis (diacylglyceryl transfer) in Acidiphilium multivorum AIU301

Class: Protein modification. Proteins placed by automatic annotation (unreviewed entries).

Member: phosphatidylglycerol--prolipoprotein diacylglyceryl transferase (EC 2.5.1.145). Genes: lgt (ACMV_26180, F0J2M1), lgt (ACMV_05200, F0J3L1)
  L-cysteinyl-[prolipoprotein] + a 1,2-diacyl-sn-glycero-3-phospho-(1'-sn-glycerol) = an S-1,2-diacyl-sn-glyceryl-L-cysteinyl-[prolipoprotein] + sn-glycerol 1-phosphate + H(+) [RHEA:56712]
